Tetrahydrofolate interconversion in Shinella granuli

Class: One-carbon metabolism. Proteins placed by automatic annotation (unreviewed entries).

Member: D-alanine 2-hydroxymethyltransferase (EC 2.1.2.7). Genes: mshmt (EV665_108162, A0A4R2CXR7)
  (6R)-5,10-methylene-5,6,7,8-tetrahydrofolate + D-alanine + H2O = 2-methylserine + (6S)-5,6,7,8-tetrahydrofolate [RHEA:10064]
Member: glycine hydroxymethyltransferase (EC 2.1.2.1); D-alanine 2-hydroxymethyltransferase (EC 2.1.2.7). Genes: glyA (EV665_102355, A0A4R2D2M3)
  (6R)-5,10-methylene-5,6,7,8-tetrahydrofolate + glycine + H2O = (6S)-5,6,7,8-tetrahydrofolate + L-serine [RHEA:15481]
  (6R)-5,10-methylene-5,6,7,8-tetrahydrofolate + D-alanine + H2O = 2-methylserine + (6S)-5,6,7,8-tetrahydrofolate [RHEA:10064]
Member: methylenetetrahydrofolate reductase (NADH) (EC 1.5.1.54); methylenetetrahydrofolate reductase [NAD(P)H] (EC 1.5.1.20). Genes: EV665_101337 (A0A4R2D414), EV665_101541 (A0A4R2D6L8)
  (6S)-5-methyl-5,6,7,8-tetrahydrofolate + NAD(+) = (6R)-5,10-methylene-5,6,7,8-tetrahydrofolate + NADH + H(+) [RHEA:19821]
Member: formate--tetrahydrofolate ligase (EC 6.3.4.3). Genes: fhs (EV665_10186, A0A4R2D7Q6)
  (6S)-5,6,7,8-tetrahydrofolate + formate + ATP = (6R)-10-formyltetrahydrofolate + ADP + phosphate [RHEA:20221]
Member: methylenetetrahydrofolate dehydrogenase (NADP(+)) (EC 1.5.1.5); methenyltetrahydrofolate cyclohydrolase (EC 3.5.4.9). Genes: folD (EV665_12077, A0A4R2CC97)
  (6R)-5,10-methylene-5,6,7,8-tetrahydrofolate + NADP(+) = (6R)-5,10-methenyltetrahydrofolate + NADPH [RHEA:22812]
  (6R)-5,10-methenyltetrahydrofolate + H2O = (6R)-10-formyltetrahydrofolate + H(+) [RHEA:23700]
Member: methenyltetrahydrofolate cyclohydrolase (EC 3.5.4.9); methylenetetrahydrofolate dehydrogenase (NADP(+)) (EC 1.5.1.5). Genes: folD (EV665_108163, A0A4R2CVH2)
  (6R)-5,10-methenyltetrahydrofolate + H2O = (6R)-10-formyltetrahydrofolate + H(+) [RHEA:23700]
  (6R)-5,10-methylene-5,6,7,8-tetrahydrofolate + NADP(+) = (6R)-5,10-methenyltetrahydrofolate + NADPH [RHEA:22812]
